One subsystem of EMBL GEMs Spongiibacter tropicus DSM 19543, a genome-scale metabolic model of Spongiibacter tropicus DSM 19543: 4 reactions and 3 genes.
The model file names no subsystems; reactions are grouped by the subsystem or pathway that their identifiers have in BiGG, VMH, KEGG or MetaCyc, so a group may be only a fragment of its pathway.

- H2O + 2-Methylprop-2-enoyl-CoA => (S)-3-Hydroxyisobutyryl-CoA in the cytosol. 3-hydroxyacyl-CoA dehydratase (3-hydroxyisobutyryl-CoA) (mitochondria) (EC 4.2.1.17), no gene assigned.
- H2O + Trans-2-Methylbut-2-enoyl-CoA <=> (S)-3-Hydroxy-2-methylbutyryl-CoA in the cytosol. 2 Methylprop 2 enoyl CoA  2 Methylbut 2 enoyl CoA (EC 4.2.1.17), encoded by G411_RS0106590.
- NAD+ + (S)-3-Hydroxy-2-methylbutyryl-CoA <=> H+ + NADH + 2-Methyl-3-acetoacetyl-CoA in the cytosol. 3 hydroxyacyl CoA dehydrogenase  2 Methylacetoacetyl CoA (EC 1.1.1.35), no gene assigned.
- CoA + 2-Methyl-3-acetoacetyl-CoA => Acetyl-CoA + Propanoyl-CoA in the cytosol. 2-Methylacetyl-CoA thiolase (EC 2.3.1.9), encoded by G411_RS0101060 or G411_RS0101180.

Genes: G411_RS0106590, G411_RS0101060, G411_RS0101180

Subsystem: Valine, leucine and isoleucine degradation